L-lysine biosynthesis via DAP pathway in Pseudomonas sihuiensis

Class: Amino-acid biosynthesis. Proteins placed by automatic annotation (unreviewed entries).

Sub-pathway: (S)-tetrahydrodipicolinate from L-aspartate
Step 1 of 4: aspartate kinase (EC 2.7.2.4). Genes: SAMN05216363_0574 (A0A1H2L7W2)
  L-aspartate + ATP = 4-phospho-L-aspartate + ADP [RHEA:23776]
Step 2 of 4: aspartate-semialdehyde dehydrogenase (EC 1.2.1.11). Genes: asd (SAMN05216363_0823, A0A1H2LAE3)
  L-aspartate 4-semialdehyde + phosphate + NADP(+) = 4-phospho-L-aspartate + NADPH + H(+) [RHEA:24284]
Step 3 of 4: 4-hydroxy-tetrahydrodipicolinate synthase (EC 4.3.3.7). Genes: dapA (SAMN05216363_1989, A0A1H2LQG8)
  L-aspartate 4-semialdehyde + pyruvate = (2S,4S)-4-hydroxy-2,3,4,5-tetrahydrodipicolinate + H2O + H(+) [RHEA:34171]
Step 4 of 4: 4-hydroxy-tetrahydrodipicolinate reductase (EC 1.17.1.8). Genes: dapB (SAMN05216363_2853, A0A1H2M642)
  (S)-2,3,4,5-tetrahydrodipicolinate + NADP(+) + H2O = (2S,4S)-4-hydroxy-2,3,4,5-tetrahydrodipicolinate + NADPH + H(+) [RHEA:35331]
  (S)-2,3,4,5-tetrahydrodipicolinate + NAD(+) + H2O = (2S,4S)-4-hydroxy-2,3,4,5-tetrahydrodipicolinate + NADH + H(+) [RHEA:35323]

Sub-pathway: LL-2,6-diaminopimelate from (S)-tetrahydrodipicolinate (succinylase route)
Step 1 of 3: 2,3,4,5-tetrahydropyridine-2,6-dicarboxylate N-succinyltransferase (EC 2.3.1.117). Genes: dapD (SAMN05216363_2226, A0A1H2LV69)
  (S)-2,3,4,5-tetrahydrodipicolinate + succinyl-CoA + H2O = (S)-2-succinylamino-6-oxoheptanedioate + CoA [RHEA:17325]
Step 3 of 3: succinyl-diaminopimelate desuccinylase (EC 3.5.1.18). Genes: dapE (SAMN05216363_2232, A0A1H2LU37)
  N-succinyl-(2S,6S)-2,6-diaminopimelate + H2O = (2S,6S)-2,6-diaminopimelate + succinate [RHEA:22608]

Sub-pathway: DL-2,6-diaminopimelate from LL-2,6-diaminopimelate
Step 1 of 1: diaminopimelate epimerase (EC 5.1.1.7). Genes: dapF (SAMN05216363_4226, A0A1H2MWB0)
  (2S,6S)-2,6-diaminopimelate = meso-2,6-diaminopimelate [RHEA:15393]

Sub-pathway: L-lysine from DL-2,6-diaminopimelate
Step 1 of 1: diaminopimelate decarboxylase (EC 4.1.1.20). Genes: lysA (SAMN05216363_4227, A0A1H2MYI0)
  meso-2,6-diaminopimelate + H(+) = L-lysine + CO2 [RHEA:15101]
